A KEGG organism pathway
Organism: Hemiscyllium ocellatum (epaulette shark) (Eukaryotes > Animals > other Vertebrates > Cartilaginous fishes)
The steps and any description are KEGG's general ones. This genome's genes are matched to them by orthology.

[Reaction sequence 1]
1. D-Mannose => D-Mannose 6-phosphate. ATP + D-Mannose <=> ADP + D-Mannose 6-phosphate (R01326, EC 2.7.1.1). Catalysed by hexokinase: 132823548, 132826113, hk1 (132826180), 132836975.
2. D-Mannose 6-phosphate <=> D-Mannose 1-phosphate (R01818, EC 5.4.2.8). Catalysed by phosphomannomutase: pmm2 (132825198), 132831246.
3. D-Mannose 1-phosphate => GDP-mannose. GTP + D-Mannose 1-phosphate <=> Diphosphate + GDP-mannose (R00885, EC 2.7.7.13). Catalysed by mannose-1-phosphate guanylyltransferase: gmppaa (132817686), gmppb (132822414).

[Reaction sequence 2]
1. GDP-mannose => GDP-4-dehydro-6-deoxy-D-mannose. GDP-mannose <=> GDP-4-dehydro-6-deoxy-D-mannose + H2O (R00888, EC 4.2.1.47). Catalysed by GDPmannose 4,6-dehydratase: gmds (132832131).
2. GDP-4-dehydro-6-deoxy-D-mannose => GDP-L-fucose. GDP-L-fucose + NADP+ <=> GDP-4-dehydro-6-deoxy-D-mannose + NADPH + H+ (R05692, EC 1.1.1.271). Catalysed by GDP-L-fucose synthase: gfus.1 (132815875).

[Further reactions]
D-Fructose 6-phosphate <=> D-Mannose 6-phosphate. D-Mannose 6-phosphate <=> D-Fructose 6-phosphate (R00772, EC 5.3.1.8). Catalysed by mannose-6-phosphate isomerase: mpi (132834739).
D-Fructose => D-Fructose 6-phosphate. ATP + D-Fructose <=> ADP + D-Fructose 6-phosphate (R00760, EC 2.7.1.1). Catalysed by hexokinase: 132823548, 132826113, hk1, 132836975.
D-Fructose 6-phosphate => D-Fructose 1,6-bisphosphate. ATP + D-Fructose 6-phosphate <=> ADP + D-Fructose 1,6-bisphosphate (R00756, EC 2.7.1.11). Catalysed by 6-phosphofructokinase 1: 132815823, 132817264.
D-Fructose 1,6-bisphosphate => D-Fructose 6-phosphate. D-Fructose 1,6-bisphosphate + H2O <=> D-Fructose 6-phosphate + Orthophosphate (R00762, EC 3.1.3.11). Catalysed by fructose-1,6-bisphosphatase I: 132828283, 132828291.
D-Fructose 1,6-bisphosphate <=> D-Glyceraldehyde 3-phosphate. D-Fructose 1,6-bisphosphate <=> Glycerone phosphate + D-Glyceraldehyde 3-phosphate (R01068, EC 4.1.2.13). Catalysed by fructose-bisphosphate aldolase, class I: 132813194, aldocb (132830511), 132833971.
beta-D-Fructose 2,6-bisphosphate => D-Fructose 6-phosphate. beta-D-Fructose 2,6-bisphosphate + H2O <=> D-Fructose 6-phosphate + Orthophosphate (R00763, EC 3.1.3.46). Catalysed by 6-phosphofructo-2-kinase / fructose-2,6-biphosphatase 3: pfkfb3 (132826649); fructose-2,6-bisphosphatase: 132826607; 6-phosphofructo-2-kinase / fructose-2,6-biphosphatase 2: 132828172; 6-phosphofructo-2-kinase / fructose-2,6-biphosphatase 4: 132822201.
D-Fructose => D-Fructose 1-phosphate. ATP + D-Fructose <=> ADP + D-Fructose 1-phosphate (R00866, EC 2.7.1.3). Catalysed by ketohexokinase: khk (132816922).
D-Fructose 1-phosphate <=> Glycerone phosphate + D-Glyceraldehyde (R02568, EC 4.1.2.13). Catalysed by fructose-bisphosphate aldolase, class I: 132813194, aldocb, 132833971.
D-Glyceraldehyde => D-Glyceraldehyde 3-phosphate. ATP + D-Glyceraldehyde <=> ADP + D-Glyceraldehyde 3-phosphate (R01059, EC 2.7.1.28). Catalysed by triose/dihydroxyacetone kinase / FAD-AMP lyase (cyclizing): tkfc (132824382).
beta-D-Fructose 2,6-bisphosphate => beta-D-Fructose 6-phosphate. beta-D-Fructose 2,6-bisphosphate + H2O <=> beta-D-Fructose 6-phosphate + Orthophosphate (R02731, EC 3.1.3.46). Catalysed by 6-phosphofructo-2-kinase / fructose-2,6-biphosphatase 3: pfkfb3; fructose-2,6-bisphosphatase: 132826607.
D-Sorbitol <=> D-Fructose. D-Sorbitol + NAD+ <=> D-Fructose + NADH + H+ (R00875, EC 1.1.1.14). Catalysed by L-iditol 2-dehydrogenase: 132834672, 132834696, 132834711, 132834764.
D-Sorbitol <=> alpha-D-Glucose. D-Sorbitol + NADP+ <=> alpha-D-Glucose + NADPH + H+ (R01787, EC 1.1.1.21). Catalysed by aldehyde reductase: 132824787, 132824788, 132825021.
L-Fucose => L-Fucose 1-phosphate. ATP + L-Fucose <=> ADP + L-Fucose 1-phosphate (R03161, EC 2.7.1.52). Catalysed by fucokinase: 132824028.
L-Fucose 1-phosphate <=> GDP-L-fucose. GTP + L-Fucose 1-phosphate <=> Diphosphate + GDP-L-fucose (R01951, EC 2.7.7.30). Catalysed by fucose-1-phosphate guanylyltransferase: fpgt (132819210).

The pathway described above: Fructose and mannose metabolism - Hemiscyllium ocellatum (epaulette shark)
KEGG pathway hoc00051
Class: Metabolism > Carbohydrate metabolism

[Modules complete in this genome]
GDP-L-Fuc biosynthesis, GDP-Man => GDP-L-Fuc (M01016)
GDP-Man biosynthesis, Man => GDP-Man (M01015)
GDP-Man biosynthesis, Fru-6P => GDP-Man (M01000)
